Threonine biosynthesis in Catellatospora IY07-71

Genome GCF_018326265.1 (Actinomycetota); 3 of 3 orthologous groups present.

- ThrB, Homoserine kinase (COG0083; EC 2.7.1.39): CS0771_RS10805 (WP_212840854.1, 300 aa)
- SrkA, Homoserine kinase (COG2334; EC 2.7.1.39): CS0771_RS01210 (WP_212839400.1, 302 aa), CS0771_RS14900 (WP_244871354.1, 380 aa), CS0771_RS15215 (WP_212841582.1, 338 aa), CS0771_RS32255 (WP_212844522.1, 244 aa), CS0771_RS32495 (WP_212844563.1, 310 aa), CS0771_RS36815 (WP_212845257.1, 296 aa)
- ThrC, Threonine synthase (COG0498; EC 4.2.3.1): CS0771_RS04795 (WP_212839944.1, 426 aa), CS0771_RS10780 (WP_212840850.1, 349 aa)
